Tyrosine metabolism - Scyliorhinus canicula (smaller spotted catshark)
KEGG pathway scau00350
Organism: Scyliorhinus canicula (smaller spotted catshark) (Eukaryotes > Animals > other Vertebrates > Cartilaginous fishes)
Genes are placed on KEGG's reference pathway by orthology. The organism may not use every step.
Class: Metabolism > Amino acid metabolism

## Tyrosine degradation, tyrosine => homogentisate (module M00044, complete in this genome)
1) L-Tyrosine <=> 3-(4-Hydroxyphenyl)pyruvate. L-Tyrosine + 2-Oxoglutarate <=> 3-(4-Hydroxyphenyl)pyruvate + L-Glutamate (R00734, EC 2.6.1.1, 2.6.1.5). Catalysed by tyrosine aminotransferase: tat (119971039); aspartate aminotransferase, cytoplasmic: got1 (119979243); aspartate aminotransferase, mitochondrial: 119971516.
2) 3-(4-Hydroxyphenyl)pyruvate => Homogentisate. 3-(4-Hydroxyphenyl)pyruvate + Oxygen <=> Homogentisate + CO2 (R02521, EC 1.13.11.27). Catalysed by 4-hydroxyphenylpyruvate dioxygenase: hpda (119974759).
3) Homogentisate => 4-Maleylacetoacetate. Homogentisate + Oxygen <=> 4-Maleylacetoacetate (R02519, EC 1.13.11.5). Catalysed by homogentisate 1,2-dioxygenase: hgd (119968933).
4) 4-Maleylacetoacetate <=> 4-Fumarylacetoacetate (R03181, EC 5.2.1.2). Catalysed by maleylacetoacetate isomerase: gstz1 (119979547).
5) 4-Fumarylacetoacetate => Acetoacetate + Fumarate. Acetoacetate + Fumarate <=> 4-Fumarylacetoacetate + H2O (R01364, EC 3.7.1.2). Catalysed by fumarylacetoacetase: fah (119974642).

## Thyroid hormone biosynthesis, tyrosine => triiodothyronine/thyroxine (module M00043, complete in this genome)
1) L-Tyrosine => 3-Iodo-L-tyrosine. Hydroiodic acid + 3-Iodo-L-tyrosine <=> Iodine + L-Tyrosine (R03539, EC 1.11.1.8). Catalysed by thyroid peroxidase: tpo (119966845), 119971714.
2) 3-Iodo-L-tyrosine => 3,5-Diiodo-L-tyrosine. Hydroiodic acid + 3,5-Diiodo-L-tyrosine <=> 3-Iodo-L-tyrosine + Iodine (R03973, EC 1.11.1.8). Catalysed by thyroid peroxidase: tpo, 119971714.
3) 3,5-Diiodo-L-tyrosine => Triiodothyronine. 3-Iodo-L-tyrosine + 3,5-Diiodo-L-tyrosine + Hydrogen peroxide <=> Triiodothyronine + Dehydroalanine + 2 H2O (R03953, EC 1.11.1.8). Catalysed by thyroid peroxidase: tpo, 119971714.
4) From the product of step 2: 3,5-Diiodo-L-tyrosine => Thyroxine. 2 3,5-Diiodo-L-tyrosine + Hydrogen peroxide <=> Thyroxine + Dehydroalanine + 2 H2O (R03208, EC 1.11.1.8). Catalysed by thyroid peroxidase: tpo, 119971714.

## Catecholamine biosynthesis, tyrosine => dopamine => noradrenaline => adrenaline (module M00042, partly present)
1) L-Tyrosine => 3,4-Dihydroxy-L-phenylalanine. Tetrahydrobiopterin + L-Tyrosine + Oxygen <=> 3,4-Dihydroxy-L-phenylalanine + Dihydrobiopterin + H2O (R01815, EC 1.14.16.2). Catalysed by tyrosine 3-monooxygenase: th2 (119955218), th (119971657).
2) 3,4-Dihydroxy-L-phenylalanine => Dopamine. 3,4-Dihydroxy-L-phenylalanine <=> Dopamine + CO2 (R02080, EC 4.1.1.28). Catalysed by aromatic-L-amino-acid/L-tryptophan decarboxylase: 119966288, 119966290.
3) Dopamine => L-Noradrenaline. Reaction R02535. No gene is listed for this step.
4) L-Noradrenaline => L-Adrenaline. S-Adenosyl-L-methionine + L-Noradrenaline <=> S-Adenosyl-L-homocysteine + L-Adrenaline (R02533, EC 2.1.1.28). Catalysed by phenylethanolamine N-methyltransferase: pnmt (119954239).

## Further reactions
* 3,4-Dihydroxyphenylacetate => Homovanillate. S-Adenosyl-L-methionine + 3,4-Dihydroxyphenylacetate <=> S-Adenosyl-L-homocysteine + Homovanillate (R03304, EC 2.1.1.6). Catalysed by catechol O-methyltransferase: 119965439, comta (119972457), tomt (119977414).
* L-Dopachrome <=> 5,6-Dihydroxyindole-2-carboxylate (R03673, EC 5.3.3.12). Catalysed by dopachrome tautomerase: dct (119977720).
* 5,6-Dihydroxyindole-2-carboxylate => 5,6-Indolequinone-2-carboxylic acid. 2 5,6-Dihydroxyindole-2-carboxylate + Oxygen <=> 2 5,6-Indolequinone-2-carboxylic acid + 2 H2O (R08965, EC 1.14.18.-). Catalysed by tyrosinase-related protein 1: 119970165.
* L-Tyrosine => Tyramine. L-Tyrosine <=> Tyramine + CO2 (R00736, EC 4.1.1.28). Catalysed by aromatic-L-amino-acid/L-tryptophan decarboxylase: 119966288, 119966290.
* Tyramine => 4-Hydroxyphenylacetaldehyde. Tyramine + H2O + Oxygen <=> 4-Hydroxyphenylacetaldehyde + Ammonia + Hydrogen peroxide (R02382, EC 1.4.3.4). Catalysed by monoamine oxidase: 119958431.
* 3-Fumarylpyruvate => Pyruvate + Fumarate. 3-Fumarylpyruvate + H2O <=> Fumarate + Pyruvate (R01085, EC 3.7.1.5). Catalysed by acylpyruvate hydrolase: fahd1 (119978972).
* Gentisate aldehyde => 2,5-Dihydroxybenzoate. 2,5-Dihydroxybenzoate + Hydrogen peroxide <=> Gentisate aldehyde + Oxygen + H2O (R02657, EC 1.2.3.1). Catalysed by aldehyde oxidase: 119958476.
* 3-(4-Hydroxyphenyl)pyruvate <=> 2-Hydroxy-3-(4-hydroxyphenyl)propenoate (R03342, EC 5.3.2.1). Catalysed by phenylpyruvate tautomerase: mif (119964179).
* Dopamine => 3,4-Dihydroxyphenylacetaldehyde. Dopamine + H2O + Oxygen <=> 3,4-Dihydroxyphenylacetaldehyde + Ammonia + Hydrogen peroxide (R04300, EC 1.4.3.4). Catalysed by monoamine oxidase: 119958431.
* Dopamine => 3-Methoxytyramine. S-Adenosyl-L-methionine + Dopamine <=> S-Adenosyl-L-homocysteine + 3-Methoxytyramine (R04301, EC 2.1.1.6). Catalysed by catechol O-methyltransferase: 119965439, comta, tomt.
* 3-Methoxytyramine => 3-Methoxy-4-hydroxyphenylacetaldehyde. 3-Methoxytyramine + H2O + Oxygen <=> 3-Methoxy-4-hydroxyphenylacetaldehyde + Hydrogen peroxide + Ammonia (R04890, EC 1.4.3.4). Catalysed by monoamine oxidase: 119958431.
* L-Noradrenaline => 3,4-Dihydroxymandelaldehyde. L-Noradrenaline + H2O + Oxygen <=> 3,4-Dihydroxymandelaldehyde + Ammonia + Hydrogen peroxide (R02532, EC 1.4.3.4). Catalysed by monoamine oxidase: 119958431.
* 3,4-Dihydroxymandelate <=> 3-Methoxy-4-hydroxymandelate. S-Adenosyl-L-methionine + 3,4-Dihydroxymandelate <=> S-Adenosyl-L-homocysteine + 3-Methoxy-4-hydroxymandelate (R04887, EC 2.1.1.6). Catalysed by catechol O-methyltransferase: 119965439, comta, tomt.
* L-Noradrenaline => L-Normetanephrine. S-Adenosyl-L-methionine + L-Noradrenaline <=> S-Adenosyl-L-homocysteine + L-Normetanephrine (R02534, EC 2.1.1.6). Catalysed by catechol O-methyltransferase: 119965439, comta, tomt.
* L-Normetanephrine => 3-Methoxy-4-hydroxyphenylglycolaldehyde. L-Normetanephrine + H2O + Oxygen <=> 3-Methoxy-4-hydroxyphenylglycolaldehyde + Ammonia + Hydrogen peroxide (R04893, EC 1.4.3.4). Catalysed by monoamine oxidase: 119958431.
* L-Adrenaline => 3,4-Dihydroxymandelaldehyde. L-Adrenaline + H2O + Oxygen <=> 3,4-Dihydroxymandelaldehyde + Methylamine + Hydrogen peroxide (R02919, EC 1.4.3.4). Catalysed by monoamine oxidase: 119958431.
* L-Adrenaline => L-Metanephrine. S-Adenosyl-L-methionine + L-Adrenaline <=> S-Adenosyl-L-homocysteine + L-Metanephrine (R02920, EC 2.1.1.6). Catalysed by catechol O-methyltransferase: 119965439, comta, tomt.
* L-Metanephrine => 3-Methoxy-4-hydroxyphenylglycolaldehyde. L-Metanephrine + H2O + Oxygen <=> 3-Methoxy-4-hydroxyphenylglycolaldehyde + Hydrogen peroxide + Methylamine (R04894, EC 1.4.3.4). Catalysed by monoamine oxidase: 119958431.
* 3,4-Dihydroxyphenylethyleneglycol <=> 3,4-Dihydroxymandelaldehyde. 3,4-Dihydroxyphenylethyleneglycol + NAD+ <=> 3,4-Dihydroxymandelaldehyde + NADH + H+ (R04880, EC 1.1.1.1). Catalysed by S-(hydroxymethyl)glutathione dehydrogenase / alcohol dehydrogenase: 119963526.
* 3,4-Dihydroxyphenylethyleneglycol => 3-Methoxy-4-hydroxyphenylethyleneglycol. S-Adenosyl-L-methionine + 3,4-Dihydroxyphenylethyleneglycol <=> S-Adenosyl-L-homocysteine + 3-Methoxy-4-hydroxyphenylethyleneglycol (R04881, EC 2.1.1.6). Catalysed by catechol O-methyltransferase: 119965439, comta, tomt.

## Modules complete in this genome
* Thyroid hormone biosynthesis, tyrosine => triiodothyronine/thyroxine (M00043)
* Tyrosine degradation, tyrosine => homogentisate (M00044)
